L-tyrosine biosynthesis in Suillus luteus UH-Slu-Lm8-n1

Class: Amino-acid biosynthesis. Proteins placed by automatic annotation (unreviewed entries).

Sub-pathway: (4-hydroxyphenyl)pyruvate from prephenate (NADP(+) route)
Step 1 of 1: prephenate dehydrogenase (NADP(+)) (EC 1.3.1.13). Genes: CY34DRAFT_803518 (A0A0D0BBV3)
  prephenate + NADP(+) = 3-(4-hydroxyphenyl)pyruvate + CO2 + NADPH [RHEA:21640]
